L-cysteine biosynthesis in Helcococcus kunzii ATCC 51366

Class: Amino-acid biosynthesis. Proteins placed by automatic annotation (unreviewed entries).

Sub-pathway: L-cysteine from L-serine
Step 1 of 2: serine O-acetyltransferase (EC 2.3.1.30). Genes: HMPREF9709_00447 (H3NM86)
  L-serine + acetyl-CoA = O-acetyl-L-serine + CoA [RHEA:24560]
Step 2 of 2: cysteine synthase (EC 2.5.1.47). Genes: HMPREF9709_00448 (H3NM87)
  O-acetyl-L-serine + hydrogen sulfide = L-cysteine + acetate [RHEA:14829]
